Glycerophospholipid metabolism in Proteiniphilum acetatigenes DSM 18083
Subsystem of AGORA2 Proteiniphilum acetatigenes DSM 18083, a genome-scale metabolic model of Proteiniphilum acetatigenes DSM 18083, version 2.01. It holds 103 reactions and 18 genes.
Reactions are grouped by the subsystem they have in other AGORA2 strains.

1. 1-tetradecanoyl-sn-glycerol 3-phosphate O-acyltransferase (n-C12:0), EC 2.3.1.51
   1-acyl-sn-glycerol 3-phosphate(2-) + Dodecanoyl-ACP (n-C12:0ACP) -> acyl carrier protein + 1,2-didodecanoyl-sn-glycerol 3-phosphate  (cytoplasm)
   Genes: F597_RS0105720 or F597_RS0107845 or F597_RS0105990

2. 2-methylbutanoyl-CoA[acyl-carrier-protein] transferase, EC 2.3.1.180
   2-methylbutanoyl-CoA(4-) + acyl carrier protein <-> 2-methylbutanoyl-ACP,2-methylbutyryl-ACP + CoA  (cytoplasm)
   Genes: F597_RS0110650

3. 14-methyl-hexa-decanoyl-ACP[acyl-carrier-protein] transferase, EC 2.3.1.180
   14-methyl-hexa-decanoyl-ACP + CoA <-> acyl carrier protein + fa12coa,Anteiso-C17:0 CoA Anteisoheptadecanoyl-CoA  (cytoplasm)
   Genes: F597_RS0110650

4. 12-methyl-tetra-decanoyl-ACP[acyl-carrier-protein] transferase, EC 2.3.1.180
   12-methyl-tetra-decanoyl-ACP + CoA <-> acyl carrier protein + fa4coa,Anteiso-C15:0 CoA Anteisopentadecanoyl-CoA  (cytoplasm)
   Genes: F597_RS0110650

5. 2-methylpropionyl-CoA[acyl-carrier-protein] transferase, EC 2.3.1.180
   acyl carrier protein + isobutyryl-CoA(4-) <-> 2-methylpropionyl-ACP,isobutyryl-ACP + CoA  (cytoplasm)
   Genes: F597_RS0110650

6. 14-methyl-pentadecanoyl-ACP[acyl-carrier-protein] transferase, EC 2.3.1.180
   14-methyl-pentadecanoyl-ACP + CoA <-> acyl carrier protein + fa6coa,Iso-C16:0 CoA Isohexadecanoyl-CoA  (cytoplasm)
   Genes: F597_RS0110650

7. 15-methyl-hexa-decanoyl-ACP[acyl-carrier-protein] transferase, EC 2.3.1.180
   15-methyl-hexa-decanoyl-ACP + CoA <-> acyl carrier protein + fa11coa, Iso-C17:0 CoA Isoheptadecanoyl-CoA  (cytoplasm)
   Genes: F597_RS0110650

8. 13-methyl-tetra-decanoyl-ACP[acyl-carrier-protein] transferase, EC 2.3.1.180
   13-methyl-tetra-decanoyl-ACP + CoA <-> acyl carrier protein + fa3coa,Iso-C15:0 CoA Isopentadecanoyl-CoA  (cytoplasm)
   Genes: F597_RS0110650

9. 12-methyl-tridecanoyl-ACP[acyl-carrier-protein] transferase, EC 2.3.1.180
   12-methyl-tridecanoyl-ACP + CoA <-> acyl carrier protein + fa1coa,Iso-C14:0 CoA Isotetradecanoyl-CoA  (cytoplasm)
   Genes: F597_RS0110650

10. 3-methylbutanoyl-CoA[acyl-carrier-protein] transferase, EC 2.3.1.180
   acyl carrier protein + Isovaleryl-CoA <-> 3-methylbutanoyl-ACP,isovaleryl-ACP + CoA  (cytoplasm)
   Genes: F597_RS0110650

11. hexadecanoyl-ACP[acyl-carrier-protein] transferase, EC 2.3.1.180
   CoA + Palmitoyl-ACP (n-C16:0ACP) <-> acyl carrier protein + Palmitoyl-CoA (n-C16:0CoA)  (cytoplasm)
   Genes: F597_RS0110650

12. stearyl-ACP[acyl-carrier-protein] transferase, EC 2.3.1.180
   CoA + Octadecanoyl-ACP (n-C18:0ACP) <-> acyl carrier protein + Stearoyl-CoA (n-C18:0CoA)  (cytoplasm)
   Genes: F597_RS0110650

13. tetradecanoyl-ACP[acyl-carrier-protein] transferase, EC 2.3.1.180
   CoA + Myristoyl-ACP (n-C14:0ACP) <-> acyl carrier protein + Tetradecanoyl-CoA (n-C14:0CoA)  (cytoplasm)
   Genes: F597_RS0110650

14. myristoyl-1-acylglycerol-3-phosphate O-acyltransferase, EC 2.3.1.51
   1-tetradecanoyl-sn-glycerol 3-phosphate + Tetradecanoyl-CoA (n-C14:0CoA) -> CoA + 1,2-ditetradecanoyl-sn-glycerol 3-phosphate  (cytoplasm)
   Genes: F597_RS0105720 or F597_RS0107845 or F597_RS0105990

15. CDP-diacylglycerol synthetase (n-C14:0), EC 2.7.7.41
   CTP + H+ + 1,2-ditetradecanoyl-sn-glycerol 3-phosphate -> CDP-1,2-ditetradecanoylglycerol + Diphosphate  (cytoplasm)
   Genes: F597_RS0107965

16. Phosphatidylserine syntase (n-C14:0), EC 2.7.8.8
   CDP-1,2-ditetradecanoylglycerol + L-serine -> CMP + H+ + phosphatidylserine (ditetradecanoyl, n-C14:0)  (cytoplasm)
   Genes: F597_RS0104495

17. Phosphatidylserine decarboxylase (n-C14:0), EC 4.1.1.65
   H+ + phosphatidylserine (ditetradecanoyl, n-C14:0) -> CO2 + phosphatidylethanolamine (ditetradecanoyl, n-C14:0)  (cytoplasm)
   Genes: F597_RS0104490

18. stearoyl-1-acylglycerol-3-phosphate O-acyltransferase, EC 2.3.1.51
   1-octadecanoyl-sn-glycerol 3-phosphate + Stearoyl-CoA (n-C18:0CoA) -> CoA + 1,2-dioctadecanoyl-sn-glycerol 3-phosphate  (cytoplasm)
   Genes: F597_RS0105720 or F597_RS0107845 or F597_RS0105990

19. CDP-diacylglycerol synthetase (n-C18:0), EC 2.7.7.41
   CTP + H+ + 1,2-dioctadecanoyl-sn-glycerol 3-phosphate -> CDP-1,2-dioctadecanoylglycerol + Diphosphate  (cytoplasm)
   Genes: F597_RS0107965

20. Phosphatidylglycerol synthase (n-C18:0), EC 2.7.8.5
   CDP-1,2-dioctadecanoylglycerol + Glycerol 3-phosphate -> CMP + H+ + Phosphatidylglycerophosphate (dioctadecanoyl, n-C18:0)  (cytoplasm)

21. phosphatidylglycerol phosphate phosphatase (n-C18:0), EC 3.1.3.27
   H2O + Phosphatidylglycerophosphate (dioctadecanoyl, n-C18:0) -> Phosphatidylglycerol (dioctadecanoyl, n-C18:0) + phosphate  (cytoplasm)

22. stearoyl-cardiolipin synthase, EC 2.7.8.-
   2 Phosphatidylglycerol (dioctadecanoyl, n-C18:0) <-> cardiolipin (tetraoctadecanoyl, n-C18:0) + Glycerol  (cytoplasm)
   Genes: F597_RS0109500

23. myristoyl-cardiolipin synthase, EC 2.7.8.-
   2 Phosphatidylglycerol (ditetradecanoyl, n-C14:0) <-> cardiolipin (tetratetradecanoyl, n-C14:0) + Glycerol  (cytoplasm)
   Genes: F597_RS0109500

24. palmitoyl-cardiolipin synthase, EC 2.7.8.-
   2 Phosphatidylglycerol (dihexadecanoyl, n-C16:0) <-> cardiolipin (tetrahexadecanoyl, n-C16:0) + Glycerol  (cytoplasm)
   Genes: F597_RS0109500

25. anteisopentadecanoyl-cardiolipin synthase, EC 2.7.8.-
   2 Phosphatidylglycerol (12-methyl-tetradecanoyl, anteiso-C15) <-> cardiolipin (12-methyl-tetradecanoyl, anteiso-C15) + Glycerol  (cytoplasm)
   Genes: F597_RS0109500

26. anteisoheptadecanoyl-cardiolipin synthase, EC 2.7.8.-
   2 Phosphatidylglycerol (14-methyl-hexadecanoyl, anteiso-C17) <-> cardiolipin (14-methyl-hexadecanoyl, anteiso-C17) + Glycerol  (cytoplasm)
   Genes: F597_RS0109500

27. isotetradecanoyl-cardiolipin synthase, EC 2.7.8.-
   2 Phosphatidylglycerol (12-methyltridecanoyl, iso-C14) <-> cardiolipin (12-methyl-tridecanoyl, iso-C14) + Glycerol  (cytoplasm)
   Genes: F597_RS0109500

28. isopentadecanoyl-cardiolipin synthase, EC 2.7.8.-
   2 Phosphatidylglycerol (13-methyltetradecanoyl, iso-C15) <-> cardiolipin (13-methyl-tetradecanoyl, iso-C15) + Glycerol  (cytoplasm)
   Genes: F597_RS0109500

29. isohexadecanoyl-cardiolipin synthase, EC 2.7.8.-
   2 Phosphatidylglycerol (14-methylpentadecanoyl, iso-C16) <-> cardiolipin (14-methyl-pentadecanoyl, iso-C16) + Glycerol  (cytoplasm)
   Genes: F597_RS0109500

30. isoheptadecanoyl-cardiolipin synthase, EC 2.7.8.-
   2 Phosphatidylglycerol (15-methyl-hexadecanoyl, iso-C17) <-> cardiolipin (15-methyl-hexadecanoyl, iso-C17) + Glycerol  (cytoplasm)
   Genes: F597_RS0109500

31. Phosphatidylserine syntase (n-C18:0), EC 2.7.8.8
   CDP-1,2-dioctadecanoylglycerol + L-serine -> CMP + H+ + phosphatidylserine (dioctadecanoyl, n-C18:0)  (cytoplasm)
   Genes: F597_RS0104495

32. Phosphatidylserine decarboxylase (n-C18:0), EC 4.1.1.65
   H+ + phosphatidylserine (dioctadecanoyl, n-C18:0) -> CO2 + phosphatidylethanolamine (dioctadecanoyl, n-C18:0)  (cytoplasm)
   Genes: F597_RS0104490

33. palmitoyl-1-acylglycerol-3-phosphate O-acyltransferase, EC 2.3.1.51
   1-hexadecanoyl-sn-glycerol 3-phosphate + Palmitoyl-CoA (n-C16:0CoA) -> CoA + 1,2-dihexadecanoyl-sn-glycerol 3-phosphate  (cytoplasm)
   Genes: F597_RS0105990 or F597_RS0107845 or F597_RS0105720

34. CDP-diacylglycerol synthetase (n-C16:0), EC 2.7.7.41
   CTP + H+ + 1,2-dihexadecanoyl-sn-glycerol 3-phosphate -> CDP-1,2-dihexadecanoylglycerol + Diphosphate  (cytoplasm)
   Genes: F597_RS0107965

35. Phosphatidylserine syntase (n-C16:0), EC 2.7.8.8
   CDP-1,2-dihexadecanoylglycerol + L-serine -> CMP + H+ + phosphatidylserine (dihexadecanoyl, n-C16:0)  (cytoplasm)
   Genes: F597_RS0104495

36. Phosphatidylserine decarboxylase (n-C16:0), EC 4.1.1.65
   H+ + phosphatidylserine (dihexadecanoyl, n-C16:0) -> CO2 + phosphatidylethanolamine (dihexadecanoyl, n-C16:0)  (cytoplasm)
   Genes: F597_RS0104490

37. isotetradecanoyl-1-acylglycerol-3-phosphate O-acyltransferase, EC 2.3.1.51
   1-isotetradecanoyl-sn-glycerol 3-phosphate (12-methyl-tridecanoyl, iso-C14) + fa1coa,Iso-C14:0 CoA Isotetradecanoyl-CoA -> CoA + H+ + 1,2-diisotetradecanoyl-sn-glycerol 3-phosphate (12-methyl-tridecanoyl, iso-C14)  (cytoplasm)
   Genes: F597_RS0105720 or F597_RS0105990 or F597_RS0107845

38. isotetradecanoyl-phosphatidate cytidylyltransferase, EC 2.7.7.41
   CTP + H+ + 1,2-diisotetradecanoyl-sn-glycerol 3-phosphate (12-methyl-tridecanoyl, iso-C14) -> CDP-1,2-diisotetradecanoylglycerol (12-methyl-tridecanoyl, iso-C14) + Diphosphate  (cytoplasm)
   Genes: F597_RS0107965

39. isotetradecanoyl-CDPdiacylglycerol-serine O-phosphatidyltransferase, EC 2.7.8.8
   CDP-1,2-diisotetradecanoylglycerol (12-methyl-tridecanoyl, iso-C14) + L-serine -> CMP + H+ + Phosphatidylserine (12-methyl-tridecanoyl, iso-C14)  (cytoplasm)
   Genes: F597_RS0104495

40. isotetradecanoyl-phosphatidylserine decarboxylase, EC 4.1.1.65
   H+ + Phosphatidylserine (12-methyl-tridecanoyl, iso-C14) -> CO2 + Phosphatidylethanolamine (12-methyl-tridecanoyl, iso-C14)  (cytoplasm)
   Genes: F597_RS0104490

41. isopentadecanoyl-1-acylglycerol-3-phosphate O-acyltransferase, EC 2.3.1.51
   1-isopentadecanoyl-sn-glycerol 3-phosphate (13-methyl-tetradecanoyl, iso-C15) + fa3coa,Iso-C15:0 CoA Isopentadecanoyl-CoA -> CoA + H+ + 1,2-diisopentadecanoyl-sn-glycerol 3-phosphate (13-methyl-tetradecanoyl, iso-C15)  (cytoplasm)
   Genes: F597_RS0107845 or F597_RS0105990 or F597_RS0105720

42. isopentadecanoyl-phosphatidate cytidylyltransferase, EC 2.7.7.41
   CTP + H+ + 1,2-diisopentadecanoyl-sn-glycerol 3-phosphate (13-methyl-tetradecanoyl, iso-C15) -> CDP-1,2-diisopentadecanoylglycerol (13-methyl-tetradecanoyl, iso-C15) + Diphosphate  (cytoplasm)
   Genes: F597_RS0107965

43. isopentadecanoyl-CDPdiacylglycerol-serine O-phosphatidyltransferase, EC 2.7.8.8
   CDP-1,2-diisopentadecanoylglycerol (13-methyl-tetradecanoyl, iso-C15) + L-serine -> CMP + H+ + Phosphatidylserine (13-methyl-tetradecanoyl, iso-C15)  (cytoplasm)
   Genes: F597_RS0104495

44. isopentadecanoyl-phosphatidylserine decarboxylase, EC 4.1.1.65
   H+ + Phosphatidylserine (13-methyl-tetradecanoyl, iso-C15) -> CO2 + Phosphatidylethanolamine (13-methyl-tetradecanoyl, iso-C15)  (cytoplasm)
   Genes: F597_RS0104490

45. isoheptadecanoyl-1-acylglycerol-3-phosphate O-acyltransferase, EC 2.3.1.51
   1-isoheptadecanoyl-sn-glycerol 3-phosphate (15-methyl-hexadecanoyl, iso-C17) + fa11coa, Iso-C17:0 CoA Isoheptadecanoyl-CoA -> CoA + 1,2-diisoheptadecanoyl-sn-glycerol 3-phosphate (15-methyl-hexadecanoyl, iso-C17)  (cytoplasm)
   Genes: F597_RS0105990 or F597_RS0107845 or F597_RS0105720

46. isoheptadecanoyl-phosphatidate cytidylyltransferase, EC 2.7.7.41
   CTP + H+ + 1,2-diisoheptadecanoyl-sn-glycerol 3-phosphate (15-methyl-hexadecanoyl, iso-C17) -> CDP-1,2-diisoheptadecanoylglycerol (15-methyl-hexadecanoyl, iso-C17) + Diphosphate  (cytoplasm)
   Genes: F597_RS0107965

47. isoheptadecanoyl-CDPdiacylglycerolsn-glycerol-3-phosphate 3-phosphatidyltransferase, EC 2.7.8.5
   CDP-1,2-diisoheptadecanoylglycerol (15-methyl-hexadecanoyl, iso-C17) + Glycerol 3-phosphate -> CMP + H+ + Phosphatidylglycerophosphate (15-methyl-hexadecanoyl, iso-C17)  (cytoplasm)

48. isoheptadecanoyl-Phosphatidylglycerophosphate phosphohydrolase, EC 3.1.3.27
   H2O + Phosphatidylglycerophosphate (15-methyl-hexadecanoyl, iso-C17) -> Phosphatidylglycerol (15-methyl-hexadecanoyl, iso-C17) + phosphate  (cytoplasm)

49. isoheptadecanoyl-CDPdiacylglycerol-serine O-phosphatidyltransferase, EC 2.7.8.8
   CDP-1,2-diisoheptadecanoylglycerol (15-methyl-hexadecanoyl, iso-C17) + L-serine -> CMP + H+ + Phosphatidylserine (15-methyl-hexadecanoyl, iso-C17)  (cytoplasm)
   Genes: F597_RS0104495

50. isoheptadecanoyl-phosphatidylserine decarboxylase, EC 4.1.1.65
   H+ + Phosphatidylserine (15-methyl-hexadecanoyl, iso-C17) -> CO2 + Phosphatidylethanolamine (15-methyl-hexadecanoyl, iso-C17)  (cytoplasm)
   Genes: F597_RS0104490

51. isoheptadecanoyl-glycerol-3-phosphate O-acyltransferase, EC 2.3.1.15
   Glycerol 3-phosphate + fa11coa, Iso-C17:0 CoA Isoheptadecanoyl-CoA -> 1-isoheptadecanoyl-sn-glycerol 3-phosphate (15-methyl-hexadecanoyl, iso-C17) + CoA  (cytoplasm)

52. isohexadecanoyl-1-acylglycerol-3-phosphate O-acyltransferase, EC 2.3.1.51
   1-isohexadecanoyl-sn-glycerol 3-phosphate (14-methyl-pentadecanoyl, iso-C16) + fa6coa,Iso-C16:0 CoA Isohexadecanoyl-CoA -> CoA + H+ + 1,2-diisohexadecanoyl-sn-glycerol 3-phosphate (14-methyl-pentadecanoyl, iso-C16)  (cytoplasm)
   Genes: F597_RS0105990 or F597_RS0107845 or F597_RS0105720

53. isohexadecanoyl-phosphatidate cytidylyltransferase, EC 2.7.7.41
   CTP + H+ + 1,2-diisohexadecanoyl-sn-glycerol 3-phosphate (14-methyl-pentadecanoyl, iso-C16) -> CDP-1,2-diisohexadecanoylglycerol (14-methyl-pentadecanoyl, iso-C16) + Diphosphate  (cytoplasm)
   Genes: F597_RS0107965

54. isohexadecanoyl-CDPdiacylglycerol-serine O-phosphatidyltransferase, EC 2.7.8.8
   CDP-1,2-diisohexadecanoylglycerol (14-methyl-pentadecanoyl, iso-C16) + L-serine -> CMP + H+ + Phosphatidylserine (14-methyl-pentadecanoyl, iso-C16)  (cytoplasm)
   Genes: F597_RS0104495

55. isohexadecanoyl-phosphatidylserine decarboxylase, EC 4.1.1.65
   H+ + Phosphatidylserine (14-methyl-pentadecanoyl, iso-C16) -> CO2 + Phosphatidylethanolamine (14-methyl-pentadecanoyl, iso-C16)  (cytoplasm)
   Genes: F597_RS0104490

56. anteisopentadecanoyl-1-acylglycerol-3-phosphate O-acyltransferase, EC 2.3.1.51
   1-anteisopentadecanoyl-sn-glycerol 3-phosphate (12-methyl-tetradecanoyl, anteiso-C15) + fa4coa,Anteiso-C15:0 CoA Anteisopentadecanoyl-CoA -> CoA + H+ + 1,2-dianteisopentadecanoyl-sn-glycerol 3-phosphate (12-methyl-tetradecanoyl, anteiso-C15)  (cytoplasm)
   Genes: F597_RS0105720 or F597_RS0105990 or F597_RS0107845

57. anteisopentadecanoyl-phosphatidate cytidylyltransferase, EC 2.7.7.41
   CTP + H+ + 1,2-dianteisopentadecanoyl-sn-glycerol 3-phosphate (12-methyl-tetradecanoyl, anteiso-C15) -> CDP-1,2-dianteisopentadecanoylglycerol (12-methyl-tetradecanoyl, anteiso-C15) + Diphosphate  (cytoplasm)
   Genes: F597_RS0107965

58. anteisopentadecanoyl-CDPdiacylglycerol-serine O-phosphatidyltransferase, EC 2.7.8.8
   CDP-1,2-dianteisopentadecanoylglycerol (12-methyl-tetradecanoyl, anteiso-C15) + L-serine -> CMP + H+ + Phosphatidylserine (12-methyl-tetradecanoyl, anteiso-C15)  (cytoplasm)
   Genes: F597_RS0104495

59. anteisopentadecanoyl-phosphatidylserine decarboxylase, EC 4.1.1.65
   H+ + Phosphatidylserine (12-methyl-tetradecanoyl, anteiso-C15) -> CO2 + Phosphatidylethanolamine (12-methyl-tetradecanoyl, anteiso-C15)  (cytoplasm)
   Genes: F597_RS0104490

60. anteisoheptadecanoyl-1-acylglycerol-3-phosphate O-acyltransferase, EC 2.3.1.51
   1-anteisoheptadecanoyl-sn-glycerol 3-phosphate (14-methyl-hexadecanoyl, anteiso-C17) + fa12coa,Anteiso-C17:0 CoA Anteisoheptadecanoyl-CoA -> CoA + 1,2-dianteisoheptadecanoyl-sn-glycerol 3-phosphate (14-methyl-hexadecanoyl, anteiso-C17)  (cytoplasm)
   Genes: F597_RS0105990 or F597_RS0107845 or F597_RS0105720

61. anteisoheptadecanoyl-phosphatidate cytidylyltransferase, EC 2.7.7.41
   CTP + H+ + 1,2-dianteisoheptadecanoyl-sn-glycerol 3-phosphate (14-methyl-hexadecanoyl, anteiso-C17) -> CDP-1,2-dianteisoheptadecanoylglycerol (14-methyl-hexadecanoyl, anteiso-C17) + Diphosphate  (cytoplasm)
   Genes: F597_RS0107965

62. anteisoheptadecanoyl-CDPdiacylglycerolsn-glycerol-3-phosphate 3-phosphatidyltransferase, EC 2.7.8.5
   CDP-1,2-dianteisoheptadecanoylglycerol (14-methyl-hexadecanoyl, anteiso-C17) + Glycerol 3-phosphate -> CMP + H+ + Phosphatidylglycerophosphate (14-methyl-hexadecanoyl, anteiso-C17)  (cytoplasm)

63. anteisoheptadecanoyl-Phosphatidylglycerophosphate phosphohydrolase, EC 3.1.3.27
   H2O + Phosphatidylglycerophosphate (14-methyl-hexadecanoyl, anteiso-C17) -> Phosphatidylglycerol (14-methyl-hexadecanoyl, anteiso-C17) + phosphate  (cytoplasm)

64. anteisoheptadecanoyl-CDPdiacylglycerol-serine O-phosphatidyltransferase, EC 2.7.8.8
   CDP-1,2-dianteisoheptadecanoylglycerol (14-methyl-hexadecanoyl, anteiso-C17) + L-serine -> CMP + H+ + Phosphatidylserine (14-methyl-hexadecanoyl, anteiso-C17)  (cytoplasm)
   Genes: F597_RS0104495

65. anteisoheptadecanoyl-phosphatidylserine decarboxylase, EC 4.1.1.65
   H+ + Phosphatidylserine (14-methyl-hexadecanoyl, anteiso-C17) -> CO2 + Phosphatidylethanolamine (14-methyl-hexadecanoyl, anteiso-C17)  (cytoplasm)
   Genes: F597_RS0104490

66. anteisoheptadecanoyl-glycerol-3-phosphate O-acyltransferase, EC 2.3.1.15
   fa12coa,Anteiso-C17:0 CoA Anteisoheptadecanoyl-CoA + Glycerol 3-phosphate -> 1-anteisoheptadecanoyl-sn-glycerol 3-phosphate (14-methyl-hexadecanoyl, anteiso-C17) + CoA  (cytoplasm)

67. CDP-diacylglycerol synthetase (n-C12:0), EC 2.7.7.41
   CTP + H+ + 1,2-didodecanoyl-sn-glycerol 3-phosphate -> CDP-1,2-didodecanoylglycerol + Diphosphate  (cytoplasm)
   Genes: F597_RS0107965

68. Phosphatidylserine syntase (n-C12:0), EC 2.7.8.8
   CDP-1,2-didodecanoylglycerol + L-serine -> CMP + H+ + phosphatidylserine (didodecanoyl, n-C12:0)  (cytoplasm)
   Genes: F597_RS0104495

69. Phosphatidylserine decarboxylase (n-C12:0), EC 4.1.1.65
   H+ + phosphatidylserine (didodecanoyl, n-C12:0) -> CO2 + phosphatidylethanolamine (didodecanoyl, n-C12:0)  (cytoplasm)
   Genes: F597_RS0104490

70. 1-tetradecanoyl-sn-glycerol 3-phosphate O-acyltransferase (n-C14:0), EC 2.3.1.51
   1-tetradecanoyl-sn-glycerol 3-phosphate + Myristoyl-ACP (n-C14:0ACP) -> acyl carrier protein + 1,2-ditetradecanoyl-sn-glycerol 3-phosphate  (cytoplasm)
   Genes: F597_RS0105990 or F597_RS0107845 or F597_RS0105720

71. 1-tetradec-7-enoyl-sn-glycerol 3-phosphate O-acyltransferase (n-C14:1), EC 2.3.1.51
   1-tetradec-7-enoyl-sn-glycerol 3-phosphate + cis-tetradec-7-enoyl-[acyl-carrier protein] (n-C14:1) -> acyl carrier protein + 1,2-ditetradec-7-enoyl-sn-glycerol 3-phosphate  (cytoplasm)
   Genes: F597_RS0107845 or F597_RS0105990 or F597_RS0105720

72. CDP-diacylglycerol synthetase (n-C14:1), EC 2.7.7.41
   CTP + H+ + 1,2-ditetradec-7-enoyl-sn-glycerol 3-phosphate -> CDP-1,2-ditetradec-7-enoylglycerol + Diphosphate  (cytoplasm)
   Genes: F597_RS0107965

73. Phosphatidylserine syntase (n-C14:1), EC 2.7.8.8
   CDP-1,2-ditetradec-7-enoylglycerol + L-serine -> CMP + H+ + phosphatidylserine (ditetradec-7-enoyl, n-C14:1)  (cytoplasm)
   Genes: F597_RS0104495

74. Phosphatidylserine decarboxylase (n-C14:1), EC 4.1.1.65
   H+ + phosphatidylserine (ditetradec-7-enoyl, n-C14:1) -> CO2 + phosphatidylethanolamine (ditetradec-7-enoyl, n-C14:1)  (cytoplasm)
   Genes: F597_RS0104490

75. 1-hexadecanoyl-sn-glycerol 3-phosphate O-acyltransferase (n-C16:0), EC 2.3.1.51
   1-hexadecanoyl-sn-glycerol 3-phosphate + Palmitoyl-ACP (n-C16:0ACP) -> acyl carrier protein + 1,2-dihexadecanoyl-sn-glycerol 3-phosphate  (cytoplasm)
   Genes: F597_RS0105990 or F597_RS0107845 or F597_RS0105720

76. 1-hexadec-7-enoyl-sn-glycerol 3-phosphate O-acyltransferase (n-C16:1), EC 2.3.1.51
   1-hexadec-9-enoyl-sn-glycerol 3-phosphate + cis-hexadec-9-enoyl-[acyl-carrier protein] (n-C16:1) -> acyl carrier protein + 1,2-dihexadec-9-enoyl-sn-glycerol 3-phosphate  (cytoplasm)
   Genes: F597_RS0105720 or F597_RS0105990 or F597_RS0107845

77. CDP-diacylglycerol synthetase (n-C16:1), EC 2.7.7.41
   CTP + H+ + 1,2-dihexadec-9-enoyl-sn-glycerol 3-phosphate -> CDP-1,2-dihexadec-9-enoylglycerol + Diphosphate  (cytoplasm)
   Genes: F597_RS0107965

78. Phosphatidylserine syntase (n-C16:1), EC 2.7.8.8
   CDP-1,2-dihexadec-9-enoylglycerol + L-serine -> CMP + H+ + phosphatidylserine (dihexadec-9-enoyl, n-C16:1)  (cytoplasm)
   Genes: F597_RS0104495

79. Phosphatidylserine decarboxylase (n-C16:1), EC 4.1.1.65
   H+ + phosphatidylserine (dihexadec-9-enoyl, n-C16:1) -> CO2 + phosphatidylethanolamine (dihexadec-9enoyl, n-C16:1)  (cytoplasm)
   Genes: F597_RS0104490

80. 1-octadecanoyl-sn-glycerol 3-phosphate O-acyltransferase (n-C18:0), EC 2.3.1.51
   1-octadecanoyl-sn-glycerol 3-phosphate + Octadecanoyl-ACP (n-C18:0ACP) -> acyl carrier protein + 1,2-dioctadecanoyl-sn-glycerol 3-phosphate  (cytoplasm)
   Genes: F597_RS0105720 or F597_RS0107845 or F597_RS0105990

81. 1-octadec-7-enoyl-sn-glycerol 3-phosphate O-acyltransferase (n-C18:1), EC 2.3.1.51
   1-octadec-11-enoyl-sn-glycerol 3-phosphate + cis-octadec-11-enoyl-[acyl-carrier protein] (n-C18:1) -> acyl carrier protein + 1,2-dioctadec-11-enoyl-sn-glycerol 3-phosphate  (cytoplasm)
   Genes: F597_RS0105990 or F597_RS0107845 or F597_RS0105720

82. CDP-diacylglycerol synthetase (n-C18:1), EC 2.7.7.41
   CTP + H+ + 1,2-dioctadec-11-enoyl-sn-glycerol 3-phosphate -> CDP-1,2-dioctadec-11-enoylglycerol + Diphosphate  (cytoplasm)
   Genes: F597_RS0107965

83. Phosphatidylserine syntase (n-C18:1), EC 2.7.8.8
   CDP-1,2-dioctadec-11-enoylglycerol + L-serine -> CMP + H+ + phosphatidylserine (dioctadec-11-enoyl, n-C18:1)  (cytoplasm)
   Genes: F597_RS0104495

84. Phosphatidylserine decarboxylase (n-C18:1), EC 4.1.1.65
   H+ + phosphatidylserine (dioctadec-11-enoyl, n-C18:1) -> CO2 + phosphatidylethanolamine (dioctadec-11-enoyl, n-C18:1)  (cytoplasm)
   Genes: F597_RS0104490

85. diacylglycerol kinase (n-C12:0), EC 2.7.1.107
   1,2-Diacyl-sn-glycerol (didodecanoyl, n-C12:0) + ATP -> ADP + H+ + 1,2-didodecanoyl-sn-glycerol 3-phosphate  (cytoplasm)
   Genes: F597_RS0110860

86. diacylglycerol kinase (n-C14:0), EC 2.7.1.107
   1,2-Diacyl-sn-glycerol (ditetradecanoyl, n-C14:0) + ATP -> ADP + H+ + 1,2-ditetradecanoyl-sn-glycerol 3-phosphate  (cytoplasm)
   Genes: F597_RS0110860

87. diacylglycerol kinase (n-C14:1), EC 2.7.1.107
   1,2-Diacyl-sn-glycerol (ditetradec-7-enoyl, n-C14:1) + ATP -> ADP + H+ + 1,2-ditetradec-7-enoyl-sn-glycerol 3-phosphate  (cytoplasm)
   Genes: F597_RS0110860

88. diacylglycerol kinase (n-C16:0), EC 2.7.1.107
   1,2-Diacyl-sn-glycerol (dihexadecanoyl, n-C16:0) + ATP -> ADP + H+ + 1,2-dihexadecanoyl-sn-glycerol 3-phosphate  (cytoplasm)
   Genes: F597_RS0110860

89. diacylglycerol kinase (n-C16:1), EC 2.7.1.107
   1,2-Diacyl-sn-glycerol (dihexadec-9-enoyl, n-C16:1) + ATP -> ADP + H+ + 1,2-dihexadec-9-enoyl-sn-glycerol 3-phosphate  (cytoplasm)
   Genes: F597_RS0110860

90. diacylglycerol kinase (n-C18:0), EC 2.7.1.107
   1,2-Diacyl-sn-glycerol (dioctadecanoyl, n-C18:0) + ATP -> ADP + H+ + 1,2-dioctadecanoyl-sn-glycerol 3-phosphate  (cytoplasm)
   Genes: F597_RS0110860

91. diacylglycerol kinase (n-C18:1), EC 2.7.1.107
   1,2-Diacyl-sn-glycerol (dioctadec-11-enoyl, n-C18:1) + ATP -> ADP + H+ + 1,2-dioctadec-11-enoyl-sn-glycerol 3-phosphate  (cytoplasm)
   Genes: F597_RS0110860

92. Glycerophosphodiester Phosphodiesterase (Glycerophosphocholine), EC 3.1.4.2, 3.1.4.46
   sn-Glycero-3-phosphocholine + H2O -> Choline + Glycerol 3-phosphate + H+  (cytoplasm)
   Genes: F597_RS0115940 or F597_RS0119525 or F597_RS0110800

93. Glycerol-3-Phosphate Dehydrogenase (NAD), EC 1.1.1.94
   Glycerol 3-phosphate + NAD+ <-> Dihydroxyacetone phosphate + H+ + NADH  (cytoplasm)
   Genes: F597_RS0119255

94. Alkaline Phosphatase, EC 3.1.3.1
   Dihydroxyacetone phosphate + H2O -> glycerone + phosphate  (cytoplasm)
   Genes: F597_RS0116310 or F597_RS0112930 or F597_RS0102615 or F597_RS20600 or F597_RS0108890

95. glycerol-3-phosphate dehydrogenase (NADP), EC 1.1.1.94
   Glycerol 3-phosphate + NADP+ -> Dihydroxyacetone phosphate + H+ + NADPH  (cytoplasm)
   Genes: F597_RS0119255

96. Glycerophosphodiester phosphodiesterase (Glycerophosphoethanolamine), EC 3.1.4.46
   sn-Glycero-3-phosphoethanolamine + H2O -> Ethanolamine + Glycerol 3-phosphate + H+  (cytoplasm)
   Genes: F597_RS0115940 or F597_RS0110800 or F597_RS0119525

97. Glycerophosphodiester phosphodiesterase (Glycerophosphoglycerol), EC 3.1.4.46
   Glycerophosphoglycerol + H2O -> Glycerol 3-phosphate + Glycerol + H+  (cytoplasm)
   Genes: F597_RS0115940 or F597_RS0119525 or F597_RS0110800

98. anteisoheptadecanoyl-Diacylglycerol kinase, EC 2.7.1.107
   1,2-Dianteisoheptadecanoyl-sn-glycerol + ATP -> ADP + H+ + 1,2-dianteisoheptadecanoyl-sn-glycerol 3-phosphate (14-methyl-hexadecanoyl, anteiso-C17)  (cytoplasm)
   Genes: F597_RS0110860

99. anteisopentadecanoyl-Diacylglycerol kinase, EC 2.7.1.107
   1,2-Dianteisopentadecanoyl-sn-glycerol + ATP -> ADP + H+ + 1,2-dianteisopentadecanoyl-sn-glycerol 3-phosphate (12-methyl-tetradecanoyl, anteiso-C15)  (cytoplasm)
   Genes: F597_RS0110860

100. isoheptadecanoyl-Diacylglycerol kinase, EC 2.7.1.107
   1,2-Diisoheptadecanoyl-sn-glycerol + ATP -> ADP + H+ + 1,2-diisoheptadecanoyl-sn-glycerol 3-phosphate (15-methyl-hexadecanoyl, iso-C17)  (cytoplasm)
   Genes: F597_RS0110860

101. isohexadecanoyl-Diacylglycerol kinase, EC 2.7.1.107
   1,2-Diisohexadecanoyl-sn-glycerol + ATP -> ADP + H+ + 1,2-diisohexadecanoyl-sn-glycerol 3-phosphate (14-methyl-pentadecanoyl, iso-C16)  (cytoplasm)
   Genes: F597_RS0110860

102. isopentadecanoyl-Diacylglycerol kinase, EC 2.7.1.107
   1,2-Diisopentadecanoyl-sn-glycerol + ATP -> ADP + H+ + 1,2-diisopentadecanoyl-sn-glycerol 3-phosphate (13-methyl-tetradecanoyl, iso-C15)  (cytoplasm)
   Genes: F597_RS0110860

103. isotetradecanoyl-Diacylglycerol kinase, EC 2.7.1.107
   1,2-Diisotetradecanoyl-sn-glycerol + ATP -> ADP + H+ + 1,2-diisotetradecanoyl-sn-glycerol 3-phosphate (12-methyl-tridecanoyl, iso-C14)  (cytoplasm)
   Genes: F597_RS0110860

Genes: F597_RS0110650, F597_RS0105720, F597_RS0107845, F597_RS0105990, F597_RS0116310, F597_RS0112930, F597_RS0102615, F597_RS20600, F597_RS0108890, F597_RS0109500, F597_RS0110860, F597_RS0107965, F597_RS0119255, F597_RS0115940, F597_RS0119525, F597_RS0110800, F597_RS0104490, F597_RS0104495